Organism: Penicillium flavigenum. Proteins placed by automatic annotation (unreviewed entries).

Other members. Genes: PENFLA_c028G10836 (A0A1V6SR83), PENFLA_c028G00710 (A0A1V6SRL0)

Pathway: biotin biosynthesis (cofactor biosynthesis) in Penicillium flavigenum.
